# Purine metabolism - Paraburkholderia megapolitana
KEGG pathway pmeg00230
Organism: Paraburkholderia megapolitana (Prokaryotes > Bacteria > Betaproteobacteria > Paraburkholderia)
Projected from a reference pathway through KEGG orthologs, so not all of it need apply to this organism.
Class: Metabolism > Nucleotide metabolism

De novo purine biosynthesis, PRPP + glutamine => IMP (module M00048, complete in this genome)
1. 5-Phospho-alpha-D-ribose 1-diphosphate + L-Glutamine => 5-Phosphoribosylamine. 5-Phosphoribosylamine + Diphosphate + L-Glutamate <=> L-Glutamine + 5-Phospho-alpha-D-ribose 1-diphosphate + H2O (R01072, EC 2.4.2.14). Catalysed by amidophosphoribosyltransferase: purF (FNZ07_06205).
2. 5-Phosphoribosylamine => 5'-Phosphoribosylglycinamide. ATP + 5-Phosphoribosylamine + Glycine <=> ADP + Orthophosphate + 5'-Phosphoribosylglycinamide (R04144, EC 6.3.4.13). Catalysed by phosphoribosylamine---glycine ligase: purD (FNZ07_19455).
3. 5'-Phosphoribosylglycinamide => 5'-Phosphoribosyl-N-formylglycinamide. Formate + ATP + 5'-Phosphoribosylglycinamide <=> ADP + Orthophosphate + 5'-Phosphoribosyl-N-formylglycinamide (R06974, EC 6.3.1.21). Catalysed by phosphoribosylglycinamide formyltransferase 2: purT (FNZ07_19325).
4. 5'-Phosphoribosyl-N-formylglycinamide => 2-(Formamido)-N1-(5'-phosphoribosyl)acetamidine. ATP + 5'-Phosphoribosyl-N-formylglycinamide + L-Glutamine + H2O <=> ADP + Orthophosphate + 2-(Formamido)-N1-(5'-phosphoribosyl)acetamidine + L-Glutamate (R04463, EC 6.3.5.3). Catalysed by phosphoribosylformylglycinamidine synthase: purL (FNZ07_22700).
5. 2-(Formamido)-N1-(5'-phosphoribosyl)acetamidine => Aminoimidazole ribotide. ATP + 2-(Formamido)-N1-(5'-phosphoribosyl)acetamidine <=> ADP + Orthophosphate + Aminoimidazole ribotide (R04208, EC 6.3.3.1). Catalysed by phosphoribosylformylglycinamidine cyclo-ligase: FNZ07_12960, purM (FNZ07_16415).
6. Aminoimidazole ribotide => 5-Carboxyamino-1-(5-phospho-D-ribosyl)imidazole. ATP + Aminoimidazole ribotide + HCO3- <=> ADP + Orthophosphate + 5-Carboxyamino-1-(5-phospho-D-ribosyl)imidazole (R07404, EC 6.3.4.18). Catalysed by 5-(carboxyamino)imidazole ribonucleotide synthase: FNZ07_29955.
7. 5-Carboxyamino-1-(5-phospho-D-ribosyl)imidazole <=> 1-(5-Phospho-D-ribosyl)-5-amino-4-imidazolecarboxylate (R07405, EC 5.4.99.18). Catalysed by 5-(carboxyamino)imidazole ribonucleotide mutase: purE (FNZ07_29960).
8. 1-(5-Phospho-D-ribosyl)-5-amino-4-imidazolecarboxylate <=> 1-(5'-Phosphoribosyl)-5-amino-4-(N-succinocarboxamide)-imidazole. ATP + 1-(5-Phospho-D-ribosyl)-5-amino-4-imidazolecarboxylate + L-Aspartate <=> ADP + Orthophosphate + 1-(5'-Phosphoribosyl)-5-amino-4-(N-succinocarboxamide)-imidazole (R04591, EC 6.3.2.6). Catalysed by phosphoribosylaminoimidazole-succinocarboxamide synthase: FNZ07_29965.
9. 1-(5'-Phosphoribosyl)-5-amino-4-(N-succinocarboxamide)-imidazole <=> 1-(5'-Phosphoribosyl)-5-amino-4-imidazolecarboxamide. 1-(5'-Phosphoribosyl)-5-amino-4-(N-succinocarboxamide)-imidazole <=> Fumarate + 1-(5'-Phosphoribosyl)-5-amino-4-imidazolecarboxamide (R04559, EC 4.3.2.2). Catalysed by adenylosuccinate lyase: purB (FNZ07_15990).
10. 1-(5'-Phosphoribosyl)-5-amino-4-imidazolecarboxamide => 1-(5'-Phosphoribosyl)-5-formamido-4-imidazolecarboxamide. 10-Formyltetrahydrofolate + 1-(5'-Phosphoribosyl)-5-amino-4-imidazolecarboxamide <=> Tetrahydrofolate + 1-(5'-Phosphoribosyl)-5-formamido-4-imidazolecarboxamide (R04560, EC 2.1.2.3). Catalysed by phosphoribosylaminoimidazolecarboxamide formyltransferase / IMP cyclohydrolase: purH (FNZ07_16105).
11. 1-(5'-Phosphoribosyl)-5-formamido-4-imidazolecarboxamide <=> IMP. IMP + H2O <=> 1-(5'-Phosphoribosyl)-5-formamido-4-imidazolecarboxamide (R01127, EC 3.5.4.10). Catalysed by phosphoribosylaminoimidazolecarboxamide formyltransferase / IMP cyclohydrolase: purH.

Purine degradation, xanthine => urea (module M00546, complete in this genome)
1. Xanthine => Urate. Xanthine + NAD+ + H2O <=> Urate + NADH + H+ (R02103, EC 1.17.1.4). Catalysed by xanthine dehydrogenase YagR molybdenum-binding subunit: FNZ07_08560, FNZ07_08935; xanthine dehydrogenase YagS FAD-binding subunit: FNZ07_08565, FNZ07_08930; xanthine dehydrogenase small subunit: xdhA (FNZ07_16805), xdhA (FNZ07_28125); xanthine dehydrogenase large subunit: xdhB (FNZ07_16810), xdhB (FNZ07_28130); xanthine dehydrogenase YagT iron-sulfur-binding subunit: FNZ07_08570, FNZ07_08925.
2. Urate => 5-Hydroxyisourate. Urate + NADH + H+ + Oxygen <=> 5-Hydroxyisourate + NAD+ + H2O (R09514, EC 1.14.13.113). Catalysed by FAD-dependent urate hydroxylase: FNZ07_12290.
3. 5-Hydroxyisourate => 5-Hydroxy-2-oxo-4-ureido-2,5-dihydro-1H-imidazole-5-carboxylate. 5-Hydroxyisourate + H2O <=> 5-Hydroxy-2-oxo-4-ureido-2,5-dihydro-1H-imidazole-5-carboxylate (R06601, EC 3.5.2.17). Catalysed by 5-hydroxyisourate hydrolase: uraH (FNZ07_24310).
4. 5-Hydroxy-2-oxo-4-ureido-2,5-dihydro-1H-imidazole-5-carboxylate => (S)-Allantoin. 5-Hydroxy-2-oxo-4-ureido-2,5-dihydro-1H-imidazole-5-carboxylate <=> (S)-Allantoin + CO2 (R06604, EC 4.1.1.97). Catalysed by 2-oxo-4-hydroxy-4-carboxy-5-ureidoimidazoline decarboxylase: uraD (FNZ07_24350).
5. (S)-Allantoin <=> Allantoate. (S)-Allantoin + H2O <=> Allantoate (R02425, EC 3.5.2.5). Catalysed by allantoinase: puuE (FNZ07_24355).
6. Allantoate <=> Urea. Allantoate + H2O <=> (S)-Ureidoglycolate + Urea (R02422, EC 3.5.3.4). Catalysed by allantoicase: alc (FNZ07_24345).

Adenine ribonucleotide degradation, AMP => Urate (module M00958, complete in this genome)
1. AMP => IMP. Reaction R00181. No gene is listed for this step.
2. IMP => Inosine. IMP + H2O <=> Inosine + Orthophosphate (R01126, EC 3.1.3.5). Catalysed by 5'-nucleotidase: FNZ07_30605; 5'/3'-nucleotidase: surE (FNZ07_22280).
3. From the substrate of step 1: AMP => Adenosine. AMP + H2O <=> Adenosine + Orthophosphate (R00183, EC 3.1.3.5). Catalysed by 5'-nucleotidase: FNZ07_30605; 5'/3'-nucleotidase: surE.
4. Adenosine => Inosine. Adenosine + H2O <=> Inosine + Ammonia (R01560, EC 3.5.4.4). Catalysed by purine-nucleoside/S-methyl-5'-thioadenosine phosphorylase / adenosine deaminase: pgeF (FNZ07_22320).
5. Inosine <=> Hypoxanthine. Inosine + Orthophosphate <=> Hypoxanthine + alpha-D-Ribose 1-phosphate (R01863, EC 2.4.2.1). Catalysed by purine-nucleoside/S-methyl-5'-thioadenosine phosphorylase / adenosine deaminase: pgeF.
6. Hypoxanthine => Xanthine. Hypoxanthine + NAD+ + H2O <=> Xanthine + NADH + H+ (R01768, EC 1.17.1.4). Catalysed by xanthine dehydrogenase YagR molybdenum-binding subunit: FNZ07_08560, FNZ07_08935; xanthine dehydrogenase YagS FAD-binding subunit: FNZ07_08565, FNZ07_08930; xanthine dehydrogenase small subunit: xdhA; xanthine dehydrogenase large subunit: xdhB; xanthine dehydrogenase YagT iron-sulfur-binding subunit: FNZ07_08570, FNZ07_08925.
7. Xanthine => Urate. Reaction R02103 (FNZ07_08560, FNZ07_08935, FNZ07_08565, FNZ07_08930, xdhA, xdhB, FNZ07_08570, FNZ07_08925), as in step 1 of module M00546.

Guanine ribonucleotide biosynthesis, IMP => GDP,GTP (module M00050, complete in this genome)
1. IMP => Xanthosine 5'-phosphate. IMP + NAD+ + H2O <=> Xanthosine 5'-phosphate + NADH + H+ (R01130, EC 1.1.1.205). Catalysed by IMP dehydrogenase: guaB (FNZ07_24605).
2. Xanthosine 5'-phosphate => GMP. ATP + Xanthosine 5'-phosphate + Ammonia <=> AMP + Diphosphate + GMP (R01230, EC 6.3.5.2). Catalysed by GMP synthase (glutamine-hydrolysing): guaA (FNZ07_24595), FNZ07_33325. Alternatively: ATP + Xanthosine 5'-phosphate + L-Glutamine + H2O <=> AMP + Diphosphate + GMP + L-Glutamate (R01231, EC 6.3.5.2). Catalysed by GMP synthase (glutamine-hydrolysing): guaA, FNZ07_33325.
3. GMP <=> GDP. ATP + GMP <=> ADP + GDP (R00332, EC 2.7.4.8). Catalysed by guanylate kinase: FNZ07_28365.
4. GDP <=> GTP. ATP + GDP <=> ADP + GTP (R00330, EC 2.7.4.6). Catalysed by nucleoside-diphosphate kinase: FNZ07_25185.

Adenine ribonucleotide biosynthesis, IMP => ADP,ATP (module M00049, complete in this genome)
1. IMP => N6-(1,2-Dicarboxyethyl)-AMP. GTP + IMP + L-Aspartate <=> GDP + Orthophosphate + N6-(1,2-Dicarboxyethyl)-AMP (R01135, EC 6.3.4.4). Catalysed by adenylosuccinate synthase: FNZ07_25115.
2. N6-(1,2-Dicarboxyethyl)-AMP => AMP. N6-(1,2-Dicarboxyethyl)-AMP <=> Fumarate + AMP (R01083, EC 4.3.2.2). Catalysed by adenylosuccinate lyase: purB.
3. AMP <=> ADP. ATP + AMP <=> 2 ADP (R00127, EC 2.7.4.3). Catalysed by adenylate kinase: FNZ07_29615.
4. ADP <=> ATP. ATP + NDP <=> ADP + Nucleoside triphosphate (R00331, EC 2.7.4.6). Catalysed by nucleoside-diphosphate kinase: FNZ07_25185.

Deoxyribonucleotide biosynthesis, ADP/GDP/CDP/UDP => dATP/dGTP/dCTP/dUTP (module M00053, complete in this genome)
1. ADP => dADP. dADP + Thioredoxin disulfide + H2O <=> Thioredoxin + ADP (R02017, EC 1.17.4.1). Catalysed by ribonucleoside-diphosphate reductase alpha chain: FNZ07_10340, FNZ07_30705; ribonucleoside-diphosphate reductase beta chain: FNZ07_30700.
2. dADP <=> dATP. ATP + dADP <=> ADP + dATP (R01137, EC 2.7.4.6). Catalysed by nucleoside-diphosphate kinase: FNZ07_25185.
3. New starting compound: GDP => dGDP. dGDP + Thioredoxin disulfide + H2O <=> GDP + Thioredoxin (R02019, EC 1.17.4.1). Catalysed by ribonucleoside-diphosphate reductase alpha chain: FNZ07_10340, FNZ07_30705; ribonucleoside-diphosphate reductase beta chain: FNZ07_30700.
4. dGDP <=> dGTP. ATP + dGDP <=> ADP + dGTP (R01857, EC 2.7.4.6). Catalysed by nucleoside-diphosphate kinase: FNZ07_25185.
5. New starting compound: CDP => dCDP. dCDP + Thioredoxin disulfide + H2O <=> Thioredoxin + CDP (R02024, EC 1.17.4.1). Catalysed by ribonucleoside-diphosphate reductase alpha chain: FNZ07_10340, FNZ07_30705; ribonucleoside-diphosphate reductase beta chain: FNZ07_30700.
6. dCDP => dCTP. ATP + dCDP <=> ADP + dCTP (R02326, EC 2.7.4.6). Catalysed by nucleoside-diphosphate kinase: FNZ07_25185.
7. New starting compound: UDP => dUDP. dUDP + Thioredoxin disulfide + H2O <=> Thioredoxin + UDP (R02018, EC 1.17.4.1). Catalysed by ribonucleoside-diphosphate reductase alpha chain: FNZ07_10340, FNZ07_30705; ribonucleoside-diphosphate reductase beta chain: FNZ07_30700.
8. dUDP => dUTP. ATP + dUDP <=> ADP + dUTP (R02331, EC 2.7.4.6). Catalysed by nucleoside-diphosphate kinase: FNZ07_25185.

Guanine ribonucleotide degradation, GMP => Urate (module M00959, complete in this genome)
1. GMP => Guanosine. GMP + H2O <=> Guanosine + Orthophosphate (R01227, EC 3.1.3.5). Catalysed by 5'-nucleotidase: FNZ07_30605; 5'/3'-nucleotidase: surE.
2. Guanosine <=> Guanine. Guanosine + Orthophosphate <=> Guanine + alpha-D-Ribose 1-phosphate (R02147, EC 2.4.2.1). Catalysed by purine-nucleoside/S-methyl-5'-thioadenosine phosphorylase / adenosine deaminase: pgeF.
3. Guanine => Xanthine. Guanine + H2O <=> Xanthine + Ammonia (R01676, EC 3.5.4.3). Catalysed by guanine deaminase: guaD (FNZ07_28145).
4. Xanthine => Urate. Reaction R02103 (FNZ07_08560, FNZ07_08935, FNZ07_08565, FNZ07_08930, xdhA, xdhB, FNZ07_08570, FNZ07_08925), as in step 1 of module M00546.

Further reactions
* D-Ribose 5-phosphate => 5-Phospho-alpha-D-ribose 1-diphosphate. ATP + D-Ribose 5-phosphate <=> AMP + 5-Phospho-alpha-D-ribose 1-diphosphate (R01049, EC 2.7.6.1). Catalysed by ribose-phosphate pyrophosphokinase: FNZ07_15540.
* 1-(5'-Phosphoribosyl)-5-amino-4-imidazolecarboxamide <=> 5-Amino-4-imidazolecarboxyamide. 1-(5'-Phosphoribosyl)-5-amino-4-imidazolecarboxamide + Diphosphate <=> 5-Amino-4-imidazolecarboxyamide + 5-Phospho-alpha-D-ribose 1-diphosphate (R04378, EC 2.4.2.7). Catalysed by adenine phosphoribosyltransferase: FNZ07_15635.
* AMP => Adenine. AMP + H2O <=> Adenine + D-Ribose 5-phosphate (R00182, EC 3.2.2.4). Catalysed by AMP nucleosidase: FNZ07_06430.
* Adenine => Hypoxanthine. Adenine + H2O <=> Hypoxanthine + Ammonia (R01244, EC 3.5.4.2). Catalysed by adenine deaminase: FNZ07_28140.
* Hypoxanthine => IMP. IMP + Diphosphate <=> Hypoxanthine + 5-Phospho-alpha-D-ribose 1-diphosphate (R01132, EC 2.4.2.8). Catalysed by hypoxanthine phosphoribosyltransferase: FNZ07_30730.
* dAMP <=> dADP. ATP + dAMP <=> ADP + dADP (R01547, EC 2.7.4.3). Catalysed by adenylate kinase: FNZ07_29615.
* dAMP <=> Deoxyadenosine. dAMP + H2O <=> Deoxyadenosine + Orthophosphate (R02088, EC 3.1.3.5). Catalysed by 5'-nucleotidase: FNZ07_30605; 5'/3'-nucleotidase: surE.
* AMP <=> Adenine. AMP + Diphosphate <=> Adenine + 5-Phospho-alpha-D-ribose 1-diphosphate (R00190, EC 2.4.2.7). Catalysed by adenine phosphoribosyltransferase: FNZ07_15635.
* Adenosine <=> AMP. ATP + Adenosine <=> ADP + AMP (R00185, EC 2.7.1.20). Catalysed by adenosine kinase: FNZ07_30680.
* Adenosine <=> Adenine. Adenosine + Orthophosphate <=> Adenine + alpha-D-Ribose 1-phosphate (R01561, EC 2.4.2.1). Catalysed by purine-nucleoside/S-methyl-5'-thioadenosine phosphorylase / adenosine deaminase: pgeF.
* Xanthine => Xanthosine 5'-phosphate. Xanthosine 5'-phosphate + Diphosphate <=> Xanthine + 5-Phospho-alpha-D-ribose 1-diphosphate (R02142, EC 2.4.2.8). Catalysed by hypoxanthine phosphoribosyltransferase: FNZ07_30730.
* Xanthosine 5'-phosphate => Xanthosine. Xanthosine 5'-phosphate + H2O <=> Xanthosine + Orthophosphate (R02719, EC 3.1.3.5). Catalysed by 5'-nucleotidase: FNZ07_30605; 5'/3'-nucleotidase: surE.
* (S)-Ureidoglycolate <=> Urea + Glyoxylate. (S)-Ureidoglycolate <=> Glyoxylate + Urea (R00776, EC 4.3.2.3). Catalysed by ureidoglycolate lyase: FNZ07_24340.
* Urea => HCO3- + Ammonia. Urea + 2 H2O <=> HCO3- + 2 Ammonia (R13420, EC 3.5.1.5). Catalysed by urease subunit alpha: ureC (FNZ07_18440); urease subunit beta: FNZ07_18445; urease subunit gamma: ureA (FNZ07_18450).
* P1,P4-Bis(5'-adenosyl)tetraphosphate => ADP. P1,P4-Bis(5'-adenosyl)tetraphosphate + H2O <=> 2 ADP (R00125, EC 3.6.1.41). Catalysed by bis(5'-nucleosyl)-tetraphosphatase (symmetrical): FNZ07_18115.
* ATP => 3',5'-Cyclic AMP. ATP <=> 3',5'-Cyclic AMP + Diphosphate (R00089, EC 4.6.1.1). Catalysed by adenylate cyclase: FNZ07_17900, FNZ07_25775.
* 3',5'-Cyclic AMP => AMP. 3',5'-Cyclic AMP + H2O <=> AMP (R00191, EC 3.1.4.53). Catalysed by 3',5'-cyclic-AMP phosphodiesterase: FNZ07_26125.
* Guanine => GMP. GMP + Diphosphate <=> Guanine + 5-Phospho-alpha-D-ribose 1-diphosphate (R01229, EC 2.4.2.8). Catalysed by hypoxanthine phosphoribosyltransferase: FNZ07_30730.
* dGTP => dGMP. dGTP + H2O <=> dGMP + Diphosphate (R01855, EC 3.6.1.-). Catalysed by XTP/dITP diphosphohydrolase: rdgB (FNZ07_28380).
* dGMP <=> Deoxyguanosine. dGMP + H2O <=> Deoxyguanosine + Orthophosphate (R01968, EC 3.1.3.5). Catalysed by 5'-nucleotidase: FNZ07_30605; 5'/3'-nucleotidase: surE.
* dGMP <=> dGDP. ATP + dGMP <=> ADP + dGDP (R02090, EC 2.7.4.8). Catalysed by guanylate kinase: FNZ07_28365.
* N6-Succino-2-amino-2'-deoxyadenylate => dZMP. N6-Succino-2-amino-2'-deoxyadenylate <=> dZMP + Fumarate (R12851, EC 4.3.2.2). Catalysed by adenylosuccinate lyase: purB.
* dZMP => dZDP. dZMP + ATP <=> dZDP + ADP (R12852, EC 2.7.4.8). Catalysed by guanylate kinase: FNZ07_28365.
* dZDP => dZTP. dZDP + ATP <=> dZTP + ADP (R12853, EC 2.7.4.6). Catalysed by nucleoside-diphosphate kinase: FNZ07_25185.
* dGTP => Deoxyguanosine. dGTP + H2O <=> Deoxyguanosine + Triphosphate (R01856, EC 3.1.5.1). Catalysed by dGTPase: FNZ07_31575.
* GTP => Guanosine 3'-diphosphate 5'-triphosphate. ATP + GTP <=> AMP + Guanosine 3'-diphosphate 5'-triphosphate (R00429, EC 2.7.6.5). Catalysed by GTP pyrophosphokinase: FNZ07_26795; GTP diphosphokinase / guanosine-3',5'-bis(diphosphate) 3'-diphosphatase: FNZ07_27130, FNZ07_28355.
* Guanosine 3'-diphosphate 5'-triphosphate <=> Guanosine 3',5'-bis(diphosphate). Guanosine 3'-diphosphate 5'-triphosphate + H2O <=> Guanosine 3',5'-bis(diphosphate) + Orthophosphate (R03409, EC 3.6.1.11, 3.6.1.40). Catalysed by exopolyphosphatase / guanosine-5'-triphosphate,3'-diphosphate pyrophosphatase: ppx (FNZ07_26375).
* Guanosine 3',5'-bis(diphosphate) <=> GDP. Guanosine 3',5'-bis(diphosphate) + H2O <=> GDP + Diphosphate (R00336, EC 3.1.7.2). Catalysed by GTP diphosphokinase / guanosine-3',5'-bis(diphosphate) 3'-diphosphatase: FNZ07_27130, FNZ07_28355.
* GTP => 3',5'-Cyclic GMP. GTP <=> 3',5'-Cyclic GMP + Diphosphate (R00434, EC 4.6.1.1). Catalysed by adenylate cyclase: FNZ07_17900, FNZ07_25775.
* IDP <=> ITP. ATP + IDP <=> ADP + ITP (R00722, EC 2.7.4.6). Catalysed by nucleoside-diphosphate kinase: FNZ07_25185.
* ITP => IMP. ITP + H2O <=> IMP + Diphosphate (R00720, EC 3.6.1.66). Catalysed by XTP/dITP diphosphohydrolase: rdgB.
* ADP-ribose => D-Ribose 5-phosphate. ADP-ribose + H2O <=> AMP + D-Ribose 5-phosphate (R01054, EC 3.6.1.13, 3.6.1.-). Catalysed by ADP-ribose diphosphatase: FNZ07_19855.
* alpha-D-Ribose 1-phosphate <=> D-Ribose 5-phosphate (R01057, EC 5.4.2.2, 5.4.2.7). Catalysed by phosphopentomutase: FNZ07_17310; phosphomannomutase / phosphoglucomutase: FNZ07_18395.
* XTP => Xanthosine 5'-phosphate. XTP + H2O <=> Xanthosine 5'-phosphate + Diphosphate (R02720, EC 3.6.1.66). Catalysed by XTP/dITP diphosphohydrolase: rdgB.
* dIDP <=> dITP. ATP + dIDP <=> ADP + dITP (R03530, EC 2.7.4.6). Catalysed by nucleoside-diphosphate kinase: FNZ07_25185.
* dITP => 2'-Deoxyinosine 5'-phosphate. dITP + H2O <=> 2'-Deoxyinosine 5'-phosphate + Diphosphate (R03531, EC 3.6.1.66). Catalysed by XTP/dITP diphosphohydrolase: rdgB.
* 3'-AMP => Adenosine. 3'-AMP + H2O <=> Adenosine + Orthophosphate (R01562, EC 3.1.3.6). Catalysed by 5'/3'-nucleotidase: surE.
* Guanosine 3'-phosphate => Guanosine. Guanosine 3'-phosphate + H2O <=> Guanosine + Orthophosphate (R02148, EC 3.1.3.6). Catalysed by 5'/3'-nucleotidase: surE.
* Sulfate => Adenylyl sulfate. ATP + Sulfate <=> Diphosphate + Adenylyl sulfate (R00529, EC 2.7.7.4). Catalysed by sulfate adenylyltransferase subunit 1: FNZ07_18580; sulfate adenylyltransferase subunit 2: cysD (FNZ07_18575).
* Adenylyl sulfate => 3'-Phosphoadenylyl sulfate. ATP + Adenylyl sulfate <=> ADP + 3'-Phosphoadenylyl sulfate (R00509, EC 2.7.1.25). Catalysed by adenylylsulfate kinase: FNZ07_06710, cysC (FNZ07_18055).

Compounds on the reference map, across all species
ATP; ADP; CO2; Ammonia; AMP; GDP; Glycine; DNA; GTP; RNA; Glyoxylate; 3'-Phosphoadenylyl sulfate; Adenosine 3',5'-bisphosphate; Sulfate; L-Glutamine; ITP; Urea; IDP; D-Ribose 5-phosphate; 5-Phospho-alpha-D-ribose 1-diphosphate; IMP; dATP; GMP; Adenine; Carbamoyl phosphate; dADP; Oxalate; Adenosine; Adenylyl sulfate; Guanine; Hypoxanthine; dGTP; HCO3-; Inosine; ADP-ribose; Deoxyguanosine; dAMP; dGDP; dGMP; Urate; Xanthine; Guanosine; Allantoate; Deoxyadenosine; 3',5'-Cyclic AMP; (S)-Ureidoglycolate; alpha-D-Ribose 1-phosphate; Xanthosine 5'-phosphate; XTP; Oxalureate; 3',5'-Cyclic GMP; Guanosine 3',5'-bis(diphosphate); P1,P4-Bis(5'-adenosyl)tetraphosphate; P1,P4-Bis(5'-guanosyl) tetraphosphate; dIDP; dITP; 3'-AMP; Oxamate; Xanthosine; (S)-Ureidoglycine; (R)(-)-Allantoin; (S)-Allantoin; 2',3'-Cyclic AMP; N-Formiminoglycine; 5-Phosphoribosylamine; Aminoimidazole ribotide; Adenosine tetraphosphate; Inosine 5'-tetraphosphate; N6-(1,2-Dicarboxyethyl)-AMP; 5'-Phosphoribosylglycinamide; 5-Amino-4-imidazolecarboxyamide; 5'-Phosphoribosyl-N-formylglycinamide; P1,P4-Bis(5'-xanthosyl) tetraphosphate; Guanosine 3'-diphosphate 5'-triphosphate; 2-(Formamido)-N1-(5'-phosphoribosyl)acetamidine; 1-(5'-Phosphoribosyl)-5-amino-4-imidazolecarboxamide; 1-(5'-Phosphoribosyl)-5-formamido-4-imidazolecarboxamide; 1-(5-Phospho-D-ribosyl)-5-amino-4-imidazolecarboxylate; 1-(5'-Phosphoribosyl)-5-amino-4-(N-succinocarboxamide)-imidazole; 5-Aminoimidazole; Deoxyinosine; Urate-3-ribonucleoside; 5-Ureido-4-imidazole carboxylate; 5-Amino-4-imidazole carboxylate; Acetyl adenylate; Guanosine 3'-phosphate; 2',3'-Cyclic GMP; Imidazolone; 2'-Deoxyinosine 5'-phosphate; P1,P3-Bis(5'-adenosyl) triphosphate; 5'-Benzoylphosphoadenosine; 5'-Butyrylphosphoinosine; 5-Hydroxyisourate; 5-Hydroxy-2-oxo-4-ureido-2,5-dihydro-1H-imidazole-5-carboxylate; 5-Carboxyamino-1-(5-phospho-D-ribosyl)imidazole; N6-Succino-2-amino-2'-deoxyadenylate; dZMP; dZDP; dZTP; 8-Hydroxyadenine; 2,8-Dihydroxyadenine

Modules complete in this genome
* De novo purine biosynthesis, PRPP + glutamine => IMP (M00048)
* Adenine ribonucleotide biosynthesis, IMP => ADP,ATP (M00049)
* Guanine ribonucleotide biosynthesis, IMP => GDP,GTP (M00050)
* Deoxyribonucleotide biosynthesis, ADP/GDP/CDP/UDP => dATP/dGTP/dCTP/dUTP (M00053)
* PRPP biosynthesis, ribose-5P => PRPP (M00005)
* Purine degradation, xanthine => urea (M00546)
* Guanine ribonucleotide degradation, GMP => Urate (M00959)
* Adenine ribonucleotide degradation, AMP => Urate (M00958)

Related pathways
* Pentose phosphate pathway; Arginine biosynthesis; Alanine, aspartate and glutamate metabolism; Glycine, serine and threonine metabolism; Histidine metabolism; Glyoxylate and dicarboxylate metabolism; Thiamine metabolism; Riboflavin metabolism; Folate biosynthesis
